Organism: Glycine max
Source: MapMan bin assignment (PLAZA 5.0)

Genes assigned to this bin (5):
- LOC100776460 (methionine aminopeptidase 1B, chloroplastic)
- LOC100785022 (methionine aminopeptidase 1A)
- LOC100789968 (methionine aminopeptidase 1D, chloroplastic/mitochondrial)
- LOC100800563 (methionine aminopeptidase 1B, chloroplastic)
- LOC100813779 (methionine aminopeptidase 1A)

MapMan bin: Protein homeostasis > proteolysis > metallopeptidase activities > aminopeptidase activities > M24-class methionyl aminopeptidase (MAP1)
Identifier: 19.4.5.6.1
Parent bin: Protein homeostasis > proteolysis > metallopeptidase activities > aminopeptidase activities
